Pathway: Biosynthesis of unsaturated fatty acids - Luteimonas fraxinea
KEGG pathway lfx01040
Organism: Luteimonas fraxinea (Prokaryotes > Bacteria > other Gammaproteobacteria > Luteimonas)
Projected from a reference pathway through KEGG orthologs, so not all of it need apply to this organism.
Class: Metabolism > Lipid metabolism

Reactions
Palmitoyl-CoA => Hexadecanoic acid. Palmitoyl-CoA + H2O <=> CoA + Hexadecanoic acid (R01274, EC 3.1.2.2, 3.1.2.20, 3.1.2.-). Catalysed by acyl-CoA thioesterase I: LU699_11060; acyl-CoA thioesterase II: LU699_15080.
Stearoyl-CoA => Oleoyl-CoA. Stearoyl-CoA + 2 Ferrocytochrome b5 + Oxygen + 2 H+ <=> Oleoyl-CoA + 2 Ferricytochrome b5 + 2 H2O (R02222, EC 1.14.19.1). Catalysed by stearoyl-CoA desaturase (Delta-9 desaturase): LU699_06115, LU699_10725.
Links Stearoyl-CoA and Oleoyl-CoA. Stearoyl-CoA + NADPH + H+ + Oxygen <=> Oleoyl-CoA + NADP+ + 2 H2O (R12048, EC 1.14.19.-). Catalysed by NADPH-dependent stearoyl-CoA 9-desaturase: LU699_01170; stearoyl-CoA 9-desaturase NADPH oxidoreductase: LU699_01175.
Palmitoyl-CoA => Palmitoleoyl-CoA. Palmitoyl-CoA + 2 Ferrocytochrome b5 + Oxygen + 2 H+ <=> Palmitoleoyl-CoA + 2 Ferricytochrome b5 + 2 H2O (R12173, EC 1.14.19.1). Catalysed by stearoyl-CoA desaturase (Delta-9 desaturase): LU699_06115, LU699_10725.
